Organism: Tripterygium wilfordii
Source: MapMan bin assignment (PLAZA 5.0)

Genes assigned to this bin (3):
- TWI18G1384
- TWI36G1302
- TWI75G1392

MapMan bin: Coenzyme metabolism > FMN/FAD biosynthesis > pyrimidine phosphatase (PyrP)
Identifier: 7.10.6
Parent bin: Coenzyme metabolism > FMN/FAD biosynthesis
